Pathway: Glycolysis / Gluconeogenesis - Candidatus Pseudothioglobus singularis
KEGG pathway tsn00010
Organism: Candidatus Pseudothioglobus singularis (Prokaryotes > Bacteria > other Gammaproteobacteria > Pseudothioglobus)
Genes are placed on KEGG's reference pathway by orthology. The organism may not use every step.
Class: Metabolism > Carbohydrate metabolism

[Glycolysis, core module involving three-carbon compounds (module M00002, complete in this genome)]
1) Glycerone phosphate <=> D-Glyceraldehyde 3-phosphate. D-Glyceraldehyde 3-phosphate <=> Glycerone phosphate (R01015, EC 5.3.1.1). Catalysed by triosephosphate isomerase (TIM): W908_00020.
2) D-Glyceraldehyde 3-phosphate <=> 3-Phospho-D-glyceroyl phosphate. D-Glyceraldehyde 3-phosphate + Orthophosphate + NAD+ <=> 3-Phospho-D-glyceroyl phosphate + NADH + H+ (R01061, EC 1.2.1.12). Catalysed by glyceraldehyde 3-phosphate dehydrogenase (phosphorylating): W908_08035.
3) 3-Phospho-D-glyceroyl phosphate <=> 3-Phospho-D-glycerate. ATP + 3-Phospho-D-glycerate <=> ADP + 3-Phospho-D-glyceroyl phosphate (R01512, EC 2.7.2.3). Catalysed by phosphoglycerate kinase: W908_08030.
4) 3-Phospho-D-glycerate <=> 2-Phospho-D-glycerate. 2-Phospho-D-glycerate <=> 3-Phospho-D-glycerate (R01518, EC 5.4.2.12). Catalysed by 2,3-bisphosphoglycerate-independent phosphoglycerate mutase: W908_00140.
5) 2-Phospho-D-glycerate <=> Phosphoenolpyruvate. 2-Phospho-D-glycerate <=> Phosphoenolpyruvate + H2O (R00658, EC 4.2.1.11). Catalysed by enolase 1/2/3: eno (W908_06245).
6) Phosphoenolpyruvate => Pyruvate. ATP + Pyruvate <=> ADP + Phosphoenolpyruvate (R00200, EC 2.7.1.40). Catalysed by pyruvate kinase: W908_08025.

[Pyruvate oxidation, pyruvate => acetyl-CoA (module M00307, complete in this genome)]
1) Pyruvate + Thiamin diphosphate => 2-(alpha-Hydroxyethyl)thiamine diphosphate. Pyruvate + Thiamin diphosphate <=> 2-(alpha-Hydroxyethyl)thiamine diphosphate + CO2 (R00014, EC 1.2.4.1). Catalysed by pyruvate dehydrogenase E1 component: aceE (W908_03715).
2) 2-(alpha-Hydroxyethyl)thiamine diphosphate + Enzyme N6-(lipoyl)lysine <=> [Dihydrolipoyllysine-residue acetyltransferase] S-acetyldihydrolipoyllysine + Thiamin diphosphate (R03270, EC 1.2.4.1). Catalysed by pyruvate dehydrogenase E1 component: aceE.
3) [Dihydrolipoyllysine-residue acetyltransferase] S-acetyldihydrolipoyllysine <=> Acetyl-CoA + Enzyme N6-(dihydrolipoyl)lysine. Acetyl-CoA + Enzyme N6-(dihydrolipoyl)lysine <=> CoA + [Dihydrolipoyllysine-residue acetyltransferase] S-acetyldihydrolipoyllysine (R02569, EC 2.3.1.12). Catalysed by pyruvate dehydrogenase E2 component (dihydrolipoyllysine-residue acetyltransferase): W908_07495.
- Alternative to steps 1-3: Pyruvate => Acetyl-CoA. Pyruvate + CoA + NAD+ <=> Acetyl-CoA + CO2 + NADH + H+ (R00209, EC 1.2.1.104). Catalysed by pyruvate dehydrogenase E1 component: aceE; dihydrolipoyl dehydrogenase: W908_07500; pyruvate dehydrogenase E2 component (dihydrolipoyllysine-residue acetyltransferase): W908_07495.
4) Enzyme N6-(dihydrolipoyl)lysine <=> Enzyme N6-(lipoyl)lysine. Enzyme N6-(dihydrolipoyl)lysine + NAD+ <=> Enzyme N6-(lipoyl)lysine + NADH + H+ (R07618, EC 1.8.1.4). Catalysed by dihydrolipoyl dehydrogenase: W908_07500.

[Glycolysis (Embden-Meyerhof pathway), glucose => pyruvate (module M00001, partly present)]
1) alpha-D-Glucose => alpha-D-Glucose 6-phosphate. ATP + alpha-D-Glucose <=> ADP + alpha-D-Glucose 6-phosphate (R01786, EC 2.7.1.2). Catalysed by glucokinase: glk (W908_05045).
2) alpha-D-Glucose 6-phosphate <=> D-Fructose 6-phosphate. Reaction R13199. No gene is listed for this step.
3) D-Fructose 6-phosphate => D-Fructose 1,6-bisphosphate. ATP + D-Fructose 6-phosphate <=> ADP + D-Fructose 1,6-bisphosphate (R00756, EC 2.7.1.11). Catalysed by ATP-dependent phosphofructokinase / diphosphate-dependent phosphofructokinase: W908_00670.
4) D-Fructose 1,6-bisphosphate <=> Glycerone phosphate + D-Glyceraldehyde 3-phosphate (R01068, EC 4.1.2.13). Catalysed by fructose-bisphosphate aldolase, class I: W908_08020; fructose-bisphosphate aldolase, class II: W908_01035.
5) Glycerone phosphate <=> D-Glyceraldehyde 3-phosphate. Reaction R01015 (W908_00020), as in step 1 of module M00002.
6) D-Glyceraldehyde 3-phosphate <=> 3-Phospho-D-glyceroyl phosphate. Reaction R01061 (W908_08035), as in step 2 of module M00002.
7) 3-Phospho-D-glyceroyl phosphate <=> 3-Phospho-D-glycerate. Reaction R01512 (W908_08030), as in step 3 of module M00002.
8) 3-Phospho-D-glycerate <=> 2-Phospho-D-glycerate. Reaction R01518 (W908_00140), as in step 4 of module M00002.
9) 2-Phospho-D-glycerate <=> Phosphoenolpyruvate. Reaction R00658 (eno), as in step 5 of module M00002.
10) Phosphoenolpyruvate => Pyruvate. Reaction R00200 (W908_08025), as in step 6 of module M00002.

[Further reactions]
- Oxaloacetate => Phosphoenolpyruvate. ATP + Oxaloacetate <=> ADP + Phosphoenolpyruvate + CO2 (R00341, EC 4.1.1.49). Catalysed by phosphoenolpyruvate carboxykinase (ATP): W908_01120.
- alpha-D-Glucose <=> beta-D-Glucose (R01602, EC 5.1.3.3). Catalysed by aldose 1-epimerase: W908_00480.
- beta-D-Glucose => beta-D-Glucose 6-phosphate. ATP + beta-D-Glucose <=> ADP + beta-D-Glucose 6-phosphate (R01600, EC 2.7.1.2). Catalysed by glucokinase: glk.
- D-Fructose 6-phosphate <=> D-Fructose 1,6-bisphosphate. Diphosphate + D-Fructose 6-phosphate <=> Orthophosphate + D-Fructose 1,6-bisphosphate (R00764, EC 2.7.1.90). Catalysed by ATP-dependent phosphofructokinase / diphosphate-dependent phosphofructokinase: W908_00670.
- Pyruvate <=> Phosphoenolpyruvate. ATP + Pyruvate + H2O <=> AMP + Phosphoenolpyruvate + Orthophosphate (R00199, EC 2.7.9.2). Catalysed by pyruvate, water dikinase: W908_08045.
- Acetate => Acetyl-CoA. ATP + Acetate + CoA <=> AMP + Diphosphate + Acetyl-CoA (R00235, EC 6.2.1.1). Catalysed by acetyl-CoA synthetase: W908_03010.
- Acetaldehyde <=> Acetate. Acetaldehyde + NAD+ + H2O <=> Acetate + NADH + H+ (R00710, EC 1.2.1.3). Catalysed by aldehyde dehydrogenase (NAD+): W908_03365, W908_05380.
- D-Glucose 1-phosphate <=> alpha-D-Glucose 6-phosphate (R00959, EC 5.4.2.2). Catalysed by phosphomannomutase / phosphoglucomutase: W908_03710.

[Modules complete in this genome]
- Glycolysis, core module involving three-carbon compounds (M00002)
- Pyruvate oxidation, pyruvate => acetyl-CoA (M00307)
